Thhalv10018942m.g targets
Eutrema salsugineum, PlantRegMap

Method: promoter scan with the factor's binding motif, no further support

Genes with the motif in their promoter (334):
Thhalv10000084m.g, Thhalv10000121m.g, Thhalv10000203m.g, Thhalv10000449m.g, Thhalv10000637m.g, Thhalv10000699m.g, Thhalv10000755m.g, Thhalv10000798m.g, Thhalv10000885m.g, Thhalv10000996m.g, Thhalv10001086m.g, Thhalv10001374m.g, Thhalv10001408m.g, Thhalv10001419m.g, Thhalv10001785m.g, Thhalv10001838m.g, Thhalv10001927m.g, Thhalv10002006m.g, Thhalv10002014m.g, Thhalv10002096m.g, Thhalv10002121m.g, Thhalv10002173m.g, Thhalv10002184m.g, Thhalv10002226m.g, Thhalv10002542m.g,
Thhalv10002659m.g, Thhalv10002765m.g, Thhalv10002896m.g, Thhalv10002916m.g, Thhalv10002942m.g, Thhalv10003060m.g, Thhalv10003063m.g, Thhalv10003066m.g, Thhalv10003146m.g, Thhalv10003370m.g, Thhalv10003616m.g, Thhalv10003712m.g, Thhalv10003766m.g, Thhalv10003821m.g, Thhalv10003822m.g, Thhalv10003870m.g, Thhalv10003883m.g, Thhalv10003920m.g, Thhalv10003978m.g, Thhalv10004028m.g, Thhalv10004129m.g, Thhalv10004187m.g, Thhalv10004233m.g, Thhalv10004403m.g, Thhalv10004414m.g,
Thhalv10004485m.g, Thhalv10004519m.g, Thhalv10004522m.g, Thhalv10004552m.g, Thhalv10004625m.g, Thhalv10004801m.g, Thhalv10004815m.g, Thhalv10004830m.g, Thhalv10004872m.g, Thhalv10004915m.g, Thhalv10004944m.g, Thhalv10004989m.g, Thhalv10005041m.g, Thhalv10005116m.g, Thhalv10005184m.g, Thhalv10005251m.g, Thhalv10005268m.g, Thhalv10005341m.g, Thhalv10005416m.g, Thhalv10005463m.g, Thhalv10005509m.g, Thhalv10005526m.g, Thhalv10005697m.g, Thhalv10005714m.g, Thhalv10005764m.g,
Thhalv10005803m.g, Thhalv10005866m.g, Thhalv10005870m.g, Thhalv10005975m.g, Thhalv10006164m.g, Thhalv10006234m.g, Thhalv10006252m.g, Thhalv10006364m.g, Thhalv10006534m.g, Thhalv10006565m.g, Thhalv10006648m.g, Thhalv10006651m.g, Thhalv10006703m.g, Thhalv10006790m.g, Thhalv10006845m.g, Thhalv10006862m.g, Thhalv10006987m.g, Thhalv10006999m.g, Thhalv10007167m.g, Thhalv10007226m.g, Thhalv10007387m.g, Thhalv10007458m.g, Thhalv10007556m.g, Thhalv10007597m.g, Thhalv10007620m.g,
Thhalv10007788m.g, Thhalv10007995m.g, Thhalv10008064m.g, Thhalv10008085m.g, Thhalv10008386m.g, Thhalv10008449m.g, Thhalv10008779m.g, Thhalv10008780m.g, Thhalv10008837m.g, Thhalv10008859m.g, Thhalv10008976m.g, Thhalv10009116m.g, Thhalv10009162m.g, Thhalv10009218m.g, Thhalv10009353m.g, Thhalv10009557m.g, Thhalv10009580m.g, Thhalv10009597m.g, Thhalv10009686m.g, Thhalv10009853m.g, Thhalv10010114m.g, Thhalv10010145m.g, Thhalv10010182m.g, Thhalv10010467m.g, Thhalv10011148m.g,
Thhalv10011293m.g, Thhalv10011415m.g, Thhalv10011479m.g, Thhalv10011490m.g, Thhalv10011713m.g, Thhalv10011740m.g, Thhalv10011884m.g, Thhalv10011952m.g, Thhalv10012294m.g, Thhalv10012396m.g, Thhalv10012405m.g, Thhalv10012421m.g, Thhalv10012485m.g, Thhalv10012508m.g, Thhalv10012519m.g, Thhalv10012748m.g, Thhalv10012808m.g, Thhalv10012920m.g, Thhalv10012953m.g, Thhalv10013049m.g, Thhalv10013121m.g, Thhalv10013440m.g, Thhalv10013494m.g, Thhalv10013625m.g, Thhalv10013664m.g,
Thhalv10013728m.g, Thhalv10013743m.g, Thhalv10013994m.g, Thhalv10014073m.g, Thhalv10014151m.g, Thhalv10014281m.g, Thhalv10014358m.g, Thhalv10014436m.g, Thhalv10014467m.g, Thhalv10014501m.g, Thhalv10014571m.g, Thhalv10014572m.g, Thhalv10014583m.g, Thhalv10014679m.g, Thhalv10014917m.g, Thhalv10014934m.g, Thhalv10014980m.g, Thhalv10015140m.g, Thhalv10015304m.g, Thhalv10015376m.g, Thhalv10015421m.g, Thhalv10015430m.g, Thhalv10015728m.g, Thhalv10015795m.g, Thhalv10015966m.g,
Thhalv10015989m.g, Thhalv10016012m.g, Thhalv10016049m.g, Thhalv10016073m.g, Thhalv10016291m.g, Thhalv10016312m.g, Thhalv10016348m.g, Thhalv10016454m.g, Thhalv10016471m.g, Thhalv10016499m.g, Thhalv10016533m.g, Thhalv10016536m.g, Thhalv10016543m.g, Thhalv10016704m.g, Thhalv10016859m.g, Thhalv10016866m.g, Thhalv10016874m.g, Thhalv10016888m.g, Thhalv10016962m.g, Thhalv10017072m.g, Thhalv10017221m.g, Thhalv10017243m.g, Thhalv10017373m.g, Thhalv10017478m.g, Thhalv10017584m.g,
Thhalv10017586m.g, Thhalv10017674m.g, Thhalv10017885m.g, Thhalv10017910m.g, Thhalv10017956m.g, Thhalv10017997m.g, Thhalv10018007m.g, Thhalv10018010m.g, Thhalv10018047m.g, Thhalv10018158m.g, Thhalv10018209m.g, Thhalv10018394m.g, Thhalv10018404m.g, Thhalv10018407m.g, Thhalv10018430m.g, Thhalv10018575m.g, Thhalv10018596m.g, Thhalv10018653m.g, Thhalv10018766m.g, Thhalv10018774m.g, Thhalv10018802m.g, Thhalv10018833m.g, Thhalv10018838m.g, Thhalv10018864m.g, Thhalv10018961m.g,
Thhalv10019066m.g, Thhalv10019110m.g, Thhalv10019169m.g, Thhalv10019301m.g, Thhalv10019441m.g, Thhalv10019803m.g, Thhalv10019982m.g, Thhalv10020013m.g, Thhalv10020014m.g, Thhalv10020103m.g, Thhalv10020132m.g, Thhalv10020138m.g, Thhalv10020240m.g, Thhalv10020526m.g, Thhalv10020721m.g, Thhalv10020770m.g, Thhalv10020814m.g, Thhalv10020825m.g, Thhalv10021029m.g, Thhalv10021202m.g, Thhalv10021206m.g, Thhalv10021223m.g, Thhalv10021227m.g, Thhalv10021368m.g, Thhalv10021493m.g,
Thhalv10021747m.g, Thhalv10022026m.g, Thhalv10022061m.g, Thhalv10022109m.g, Thhalv10022184m.g, Thhalv10022298m.g, Thhalv10022368m.g, Thhalv10022432m.g, Thhalv10022648m.g, Thhalv10022687m.g, Thhalv10022690m.g, Thhalv10022718m.g, Thhalv10022785m.g, Thhalv10022910m.g, Thhalv10023020m.g, Thhalv10023172m.g, Thhalv10023194m.g, Thhalv10023218m.g, Thhalv10023250m.g, Thhalv10023251m.g, Thhalv10023687m.g, Thhalv10023758m.g, Thhalv10023763m.g, Thhalv10024034m.g, Thhalv10024062m.g,
Thhalv10024108m.g, Thhalv10024246m.g, Thhalv10024251m.g, Thhalv10024264m.g, Thhalv10024992m.g, Thhalv10025026m.g, Thhalv10025163m.g, Thhalv10025168m.g, Thhalv10025176m.g, Thhalv10025223m.g, Thhalv10025350m.g, Thhalv10025425m.g, Thhalv10025466m.g, Thhalv10025848m.g, Thhalv10025890m.g, Thhalv10025990m.g, Thhalv10025996m.g, Thhalv10026024m.g, Thhalv10026083m.g, Thhalv10026095m.g, Thhalv10026157m.g, Thhalv10026325m.g, Thhalv10026418m.g, Thhalv10026538m.g, Thhalv10026934m.g,
Thhalv10026938m.g, Thhalv10026968m.g, Thhalv10027031m.g, Thhalv10027043m.g, Thhalv10027121m.g, Thhalv10027142m.g, Thhalv10027171m.g, Thhalv10027364m.g, Thhalv10027466m.g, Thhalv10027818m.g, Thhalv10027833m.g, Thhalv10027897m.g, Thhalv10027985m.g, Thhalv10028073m.g, Thhalv10028177m.g, Thhalv10028225m.g, Thhalv10028290m.g, Thhalv10028339m.g, Thhalv10028543m.g, Thhalv10028579m.g, Thhalv10028854m.g, Thhalv10028897m.g, Thhalv10028905m.g, Thhalv10029100m.g, Thhalv10029151m.g,
Thhalv10029184m.g, Thhalv10029223m.g, Thhalv10029232m.g, Thhalv10029260m.g, Thhalv10029353m.g, Thhalv10029356m.g, Thhalv10029431m.g, Thhalv10029531m.g, Thhalv10029532m.g
